GMP biosynthesis in Pseudoalteromonas piscicida

Class: Purine metabolism. Proteins placed by automatic annotation (unreviewed entries).

Sub-pathway: GMP from XMP (L-Gln route)
Step 1 of 1: GMP synthase (glutamine-hydrolyzing) (EC 6.3.5.2). Genes: guaA (CEX98_11755, A0A2A5JQH9)
  XMP + L-glutamine + ATP + H2O = GMP + L-glutamate + AMP + diphosphate + 2 H(+) [RHEA:11680]
